Pathway: Base excision repair - Thermococcus barossii
KEGG pathway tbs03410
Organism: Thermococcus barossii (Prokaryotes > Archaea > Methanobacteriota > Thermococcus)
Projected from a reference pathway through KEGG orthologs, so not all of it need apply to this organism.
Class: Genetic Information Processing > Replication and repair

Base excision repair (BER) is the predominant DNA damage repair pathway for the processing of small base lesions, derived from oxidation and alkylation damages. BER is normally defined as DNA repair initiated by lesion-specific DNA glycosylases and completed by either of the two sub-pathways: short-patch BER where only one nucleotide is replaced and long-patch BER where 2-13 nucleotides are replaced. Each sub-pathway of BER relies on the formation of protein complexes that assemble at the site of the DNA lesion and facilitate repair in a coordinated fashion. This process of complex formation appears to provide an increase in specificity and efficiency to the BER pathway, thereby facilitating the maintenance of genome integrity by preventing the accumulation of highly toxic repair intermediates.

Genes:
- A3L01_05770: endonuclease III [K10773; EC 3.2.2.-, 4.2.99.18]
- A3L01_04880: DNA polymerase sliding clamp [K04802]
- A3L01_06250: flap structure-specific endonuclease [K04799; EC 3.1.-.-]
- A3L01_08440: DNA ligase [K10747; EC 6.5.1.1, 6.5.1.6, 6.5.1.7]
- A3L01_06005: 3-methyladenine DNA glycosylase [K01247; EC 3.2.2.21]
- A3L01_04175: uracil-DNA glycosylase [K21929; EC 3.2.2.27]
- A3L01_08455: uracil-DNA glycosylase [K21929; EC 3.2.2.27]
- A3L01_00575: hypothetical protein [K01151; EC 3.1.21.2]
- A3L01_03335: single-stranded DNA endonuclease [K07462; EC 3.1.-.-]
